Organism: Marinicella litoralis. Proteins placed by automatic annotation (unreviewed entries).

Member: anhydro-N-acetylmuramic acid kinase (EC 2.7.1.170). Genes: anmK (C8D91_2402, A0A4R6XGG9)
  1,6-anhydro-N-acetyl-beta-muramate + ATP + H2O = N-acetyl-D-muramate 6-phosphate + ADP + H(+) [RHEA:24952]

Pathway: 1,6-anhydro-N-acetylmuramate degradation (amino-sugar metabolism) in Marinicella litoralis.
